Organism: Paraburkholderia panacisoli. Proteins placed by automatic annotation (unreviewed entries).

Sub-pathway: 2-hydroxy-3-oxobutyl phosphate from D-ribulose 5-phosphate
Step 1 of 1: 3,4-dihydroxy-2-butanone-4-phosphate synthase (EC 4.1.99.12). Genes: ribB (FVF58_41620, A0A5B0G7Z8), ribB (FVF58_22185, A0A5B0H1N2)
  D-ribulose 5-phosphate = (2S)-2-hydroxy-3-oxobutyl phosphate + formate + H(+) [RHEA:18457]

Sub-pathway: 5-amino-6-(D-ribitylamino)uracil from GTP
Step 1 of 4: GTP cyclohydrolase II (EC 3.5.4.25). Genes: ribA (FVF58_24325, A0A5B0GWT6)
  GTP + 4 H2O = 2,5-diamino-6-hydroxy-4-(5-phosphoribosylamino)-pyrimidine + formate + 2 phosphate + 3 H(+) [RHEA:23704]
Step 2 of 4: diaminohydroxyphosphoribosylaminopyrimidine deaminase (EC 3.5.4.26); 5-amino-6-(5-phosphoribosylamino)uracil reductase (EC 1.1.1.193). Genes: ribD (FVF58_41630, A0A5B0GC31)
  2,5-diamino-6-hydroxy-4-(5-phosphoribosylamino)-pyrimidine + H2O + H(+) = 5-amino-6-(5-phospho-D-ribosylamino)uracil + NH4(+) [RHEA:21868]
  5-amino-6-(5-phospho-D-ribitylamino)uracil + NADP(+) = 5-amino-6-(5-phospho-D-ribosylamino)uracil + NADPH + H(+) [RHEA:17845]

Sub-pathway: riboflavin from 2-hydroxy-3-oxobutyl phosphate and 5-amino-6-(D-ribitylamino)uracil
Step 1 of 2: 6,7-dimethyl-8-ribityllumazine synthase (EC 2.5.1.78). Genes: ribH (FVF58_41615, A0A5B0G804)
  (2S)-2-hydroxy-3-oxobutyl phosphate + 5-amino-6-(D-ribitylamino)uracil = 6,7-dimethyl-8-(1-D-ribityl)lumazine + phosphate + 2 H2O + H(+) [RHEA:26152]

Pathway: riboflavin biosynthesis (cofactor biosynthesis) in Paraburkholderia panacisoli.
